# Coenzyme metabolism > tetrahydrofolate metabolism > tetrahydrofolate (THF) interconversions > 5-formyl-THF cycloligase

Organism: Brassica napus
Source: MapMan bin assignment (PLAZA 5.0)

Genes assigned to this bin (4):
A02p01650, A10p25150, C02p05860, C09p64060

Identifier: 7.5.7.5
Parent bin: Coenzyme metabolism > tetrahydrofolate metabolism > tetrahydrofolate (THF) interconversions
